UDP-alpha-D-glucuronate biosynthesis in Pocillopora damicornis

Class: Nucleotide-sugar biosynthesis. Proteins placed by automatic annotation (unreviewed entries).

Sub-pathway: UDP-alpha-D-glucuronate from UDP-alpha-D-glucose
Step 1 of 1: UDP-glucose 6-dehydrogenase (EC 1.1.1.22). Genes: pdam_00003354 (A0A3M6TA69)
  UDP-alpha-D-glucose + 2 NAD(+) + H2O = UDP-alpha-D-glucuronate + 2 NADH + 3 H(+) [RHEA:23596]
